A KEGG organism pathway
Organism: Acinetobacter haemolyticus (Prokaryotes > Bacteria > other Gammaproteobacteria > Acinetobacter)
Projected from a reference pathway through KEGG orthologs, so not all of it need apply to this organism.

[Reaction sequence 1]
(1) Phosphoenolpyruvate + D-Erythrose 4-phosphate => 2-Dehydro-3-deoxy-D-arabino-heptonate 7-phosphate. Phosphoenolpyruvate + D-Erythrose 4-phosphate + H2O <=> 2-Dehydro-3-deoxy-D-arabino-heptonate 7-phosphate + Orthophosphate (R01826, EC 2.5.1.54). Catalysed by 3-deoxy-7-phosphoheptulonate synthase: AHTJS_07585, AHTJS_08325.
(2) 2-Dehydro-3-deoxy-D-arabino-heptonate 7-phosphate => 3-Dehydroquinate. 2-Dehydro-3-deoxy-D-arabino-heptonate 7-phosphate <=> 3-Dehydroquinate + Orthophosphate (R03083, EC 4.2.3.4). Catalysed by 3-dehydroquinate synthase: AHTJS_01375.
(3) 3-Dehydroquinate <=> 3-Dehydroshikimate. 3-Dehydroquinate <=> 3-Dehydroshikimate + H2O (R03084, EC 4.2.1.10). Catalysed by 3-dehydroquinate dehydratase I: AHTJS_06215; 3-dehydroquinate dehydratase II: AHTJS_07210.
(4) 3-Dehydroshikimate <=> Shikimate. Shikimate + NADP+ <=> 3-Dehydroshikimate + NADPH + H+ (R02413, EC 1.1.1.25). Catalysed by shikimate dehydrogenase: AHTJS_01890.
(5) Shikimate => Shikimate 3-phosphate. ATP + Shikimate <=> ADP + Shikimate 3-phosphate (R02412, EC 2.7.1.71). Catalysed by shikimate kinase: AHTJS_01370.
(6) Shikimate 3-phosphate <=> 5-O-(1-Carboxyvinyl)-3-phosphoshikimate. Phosphoenolpyruvate + Shikimate 3-phosphate <=> Orthophosphate + 5-O-(1-Carboxyvinyl)-3-phosphoshikimate (R03460, EC 2.5.1.19). Catalysed by cyclohexadieny/prephenate dehydrogenase / 3-phosphoshikimate 1-carboxyvinyltransferase: AHTJS_09165.
(7) 5-O-(1-Carboxyvinyl)-3-phosphoshikimate => Chorismate. 5-O-(1-Carboxyvinyl)-3-phosphoshikimate <=> Chorismate + Orthophosphate (R01714, EC 4.2.3.5). Catalysed by chorismate synthase: AHTJS_07730.

[Reaction sequence 2]
(1) Chorismate => Anthranilate. Chorismate + Ammonia <=> Anthranilate + Pyruvate + H2O (R00985, EC 4.1.3.27). Catalysed by anthranilate synthase component I: AHTJS_15125; anthranilate synthase component II: AHTJS_10545. Alternatively: Chorismate + L-Glutamine <=> Anthranilate + Pyruvate + L-Glutamate (R00986, EC 4.1.3.27). Catalysed by anthranilate synthase component I: AHTJS_15125; anthranilate synthase component II: AHTJS_10545.
(2) Anthranilate <=> N-(5-Phospho-D-ribosyl)anthranilate. N-(5-Phospho-D-ribosyl)anthranilate + Diphosphate <=> Anthranilate + 5-Phospho-alpha-D-ribose 1-diphosphate (R01073, EC 2.4.2.18). Catalysed by anthranilate phosphoribosyltransferase: AHTJS_10560.
(3) N-(5-Phospho-D-ribosyl)anthranilate <=> 1-(2-Carboxyphenylamino)-1-deoxy-D-ribulose 5-phosphate (R03509, EC 5.3.1.24). Catalysed by phosphoribosylanthranilate isomerase: AHTJS_03075.
(4) 1-(2-Carboxyphenylamino)-1-deoxy-D-ribulose 5-phosphate <=> Indoleglycerol phosphate. 1-(2-Carboxyphenylamino)-1-deoxy-D-ribulose 5-phosphate <=> Indoleglycerol phosphate + CO2 + H2O (R03508, EC 4.1.1.48). Catalysed by indole-3-glycerol phosphate synthase: AHTJS_10565.
(5) Indoleglycerol phosphate <=> L-Tryptophan. L-Serine + Indoleglycerol phosphate <=> L-Tryptophan + D-Glyceraldehyde 3-phosphate + H2O (R02722, EC 4.2.1.20). Catalysed by tryptophan synthase alpha chain: AHTJS_03110; tryptophan synthase beta chain: AHTJS_03080.

[Reaction sequence 3]
(1) Chorismate <=> Prephenate (R01715, EC 5.4.99.5). Catalysed by chorismate mutase / prephenate dehydratase: AHTJS_09170.
(2) Prephenate => Phenylpyruvate. Prephenate <=> Phenylpyruvate + H2O + CO2 (R01373, EC 4.2.1.51). Catalysed by chorismate mutase / prephenate dehydratase: AHTJS_09170.
(3) Phenylpyruvate <=> L-Phenylalanine. L-Phenylalanine + 2-Oxoglutarate <=> Phenylpyruvate + L-Glutamate (R00694, EC 2.6.1.1, 2.6.1.57, 2.6.1.9). Catalysed by aspartate aminotransferase: AHTJS_04945; histidinol-phosphate aminotransferase: AHTJS_12900; aromatic-amino-acid transaminase: AHTJS_16340, AHTJS_12645.

[Reaction sequence 4]
(1) Chorismate <=> Prephenate. Reaction R01715 (AHTJS_09170), as in step 1 of reaction sequence 3.
(2) Prephenate => L-Arogenate. Oxaloacetate + L-Arogenate <=> L-Aspartate + Prephenate (R01731, EC 2.6.1.57). Catalysed by aromatic-amino-acid transaminase: AHTJS_16340, AHTJS_12645.
(3) L-Arogenate => L-Tyrosine. L-Arogenate + NAD+ <=> L-Tyrosine + CO2 + NADH + H+ (R00732, EC 1.3.1.43). Catalysed by cyclohexadieny/prephenate dehydrogenase / 3-phosphoshikimate 1-carboxyvinyltransferase: AHTJS_09165.

[Reaction sequence 5]
(1) Chorismate <=> Prephenate. Reaction R01715 (AHTJS_09170), as in step 1 of reaction sequence 3.
(2) Prephenate <=> 3-(4-Hydroxyphenyl)pyruvate. Prephenate + NAD+ <=> 3-(4-Hydroxyphenyl)pyruvate + CO2 + NADH + H+ (R01728, EC 1.3.1.12). Catalysed by cyclohexadieny/prephenate dehydrogenase / 3-phosphoshikimate 1-carboxyvinyltransferase: AHTJS_09165.
(3) 3-(4-Hydroxyphenyl)pyruvate <=> L-Tyrosine. L-Tyrosine + 2-Oxoglutarate <=> 3-(4-Hydroxyphenyl)pyruvate + L-Glutamate (R00734, EC 2.6.1.1, 2.6.1.57, 2.6.1.9). Catalysed by aspartate aminotransferase: AHTJS_04945; histidinol-phosphate aminotransferase: AHTJS_12900; aromatic-amino-acid transaminase: AHTJS_16340, AHTJS_12645.

[Further reactions]
  L-Arogenate => L-Phenylalanine. L-Arogenate <=> L-Phenylalanine + H2O + CO2 (R00691, EC 4.2.1.51). Catalysed by chorismate mutase / prephenate dehydratase: AHTJS_09170.
  3-Dehydroshikimate => 3,4-Dihydroxybenzoate. 3-Dehydroshikimate <=> 3,4-Dihydroxybenzoate + H2O (R01627, EC 4.2.1.118). Catalysed by 3-dehydroshikimate dehydratase: AHTJS_06220.
  Shikimate <=> 3-Dehydroshikimate. Shikimate + PQQ <=> 3-Dehydroshikimate + PQQH2 (R02415, EC 1.1.5.8). Catalysed by quinate dehydrogenase (quinone): AHTJS_06230.
  Indoleglycerol phosphate <=> Indole. Indoleglycerol phosphate <=> Indole + D-Glyceraldehyde 3-phosphate (R02340, EC 4.2.1.20). Catalysed by tryptophan synthase alpha chain: AHTJS_03110; tryptophan synthase beta chain: AHTJS_03080.
  Indole => L-Tryptophan. L-Serine + Indole <=> L-Tryptophan + H2O (R00674, EC 4.2.1.20). Catalysed by tryptophan synthase alpha chain: AHTJS_03110; tryptophan synthase beta chain: AHTJS_03080.
  Quinate <=> 3-Dehydroquinate. Quinate + PQQ <=> PQQH2 + 3-Dehydroquinate (R01873, EC 1.1.5.8). Catalysed by quinate dehydrogenase (quinone): AHTJS_06230.

The pathway described above: Phenylalanine, tyrosine and tryptophan biosynthesis - Acinetobacter haemolyticus
KEGG pathway ahl00400
Class: Metabolism > Amino acid metabolism

[Modules complete in this genome]
  Shikimate pathway, phosphoenolpyruvate + erythrose-4P => chorismate (M00022)
  Tryptophan biosynthesis, chorismate => tryptophan (M00023)
  Phenylalanine biosynthesis, chorismate => phenylpyruvate => phenylalanine (M00024)
  Tyrosine biosynthesis, chorismate => arogenate => tyrosine (M00040)
